L-leucine biosynthesis in Aliikangiella coralliicola

Class: Amino-acid biosynthesis. Proteins placed by automatic annotation (unreviewed entries).

Sub-pathway: L-leucine from 3-methyl-2-oxobutanoate
Step 2 of 4: 3-isopropylmalate dehydratase (EC 4.2.1.33). Genes: leuC (FLL46_02920, A0A545UK46), leuD (FLL46_02925, A0A545UK71)
  (2R,3S)-3-isopropylmalate = (2S)-2-isopropylmalate [RHEA:32287]
Step 3 of 4: 3-isopropylmalate dehydrogenase (EC 1.1.1.85). Genes: leuB (FLL46_02930, A0A545UK57)
  (2R,3S)-3-isopropylmalate + NAD(+) = 4-methyl-2-oxopentanoate + CO2 + NADH [RHEA:32271]
Step 4 of 4: branched-chain-amino-acid transaminase (EC 2.6.1.42). Genes: ilvE (FLL46_20045, A0A545U7L8)
  L-leucine + 2-oxoglutarate = 4-methyl-2-oxopentanoate + L-glutamate [RHEA:18321]
  L-isoleucine + 2-oxoglutarate = (S)-3-methyl-2-oxopentanoate + L-glutamate [RHEA:24801]
  L-valine + 2-oxoglutarate = 3-methyl-2-oxobutanoate + L-glutamate [RHEA:24813]
